Glycolysis in Halovivax asiaticus JCM 14624

Class: Carbohydrate degradation. Proteins placed by automatic annotation (unreviewed entries).

Sub-pathway: D-glyceraldehyde 3-phosphate and glycerone phosphate from D-glucose
Step 2 of 4: glucose-6-phosphate isomerase (EC 5.3.1.9). Genes: pgi (C479_09613, M0BL90)
  alpha-D-glucose 6-phosphate = beta-D-fructose 6-phosphate [RHEA:11816]

Sub-pathway: D-glyceraldehyde 3-phosphate from glycerone phosphate
Step 1 of 1: triose-phosphate isomerase (EC 5.3.1.1). Genes: tpiA (C479_00075, M0BVW4)
  D-glyceraldehyde 3-phosphate = dihydroxyacetone phosphate [RHEA:18585]

Sub-pathway: pyruvate from D-glyceraldehyde 3-phosphate
Step 1 of 5: glyceraldehyde-3-phosphate dehydrogenase (phosphorylating) (EC 1.2.1.12); glyceraldehyde-3-phosphate dehydrogenase (NAD(P)(+)) (phosphorylating) (EC 1.2.1.59). Genes: gap (C479_05803, M0BPQ7)
  D-glyceraldehyde 3-phosphate + phosphate + NAD(+) = (2R)-3-phospho-glyceroyl phosphate + NADH + H(+) [RHEA:10300]
  D-glyceraldehyde 3-phosphate + phosphate + NADP(+) = (2R)-3-phospho-glyceroyl phosphate + NADPH + H(+) [RHEA:10296]
Step 2 of 5: phosphoglycerate kinase (EC 2.7.2.3). Genes: pgk (C479_00832, M0BTF0)
  (2R)-3-phosphoglycerate + ATP = (2R)-3-phospho-glyceroyl phosphate + ADP [RHEA:14801]
Step 3 of 5: phosphoglycerate mutase (2,3-diphosphoglycerate-dependent) (EC 5.4.2.11); phosphoglycerate mutase (2,3-diphosphoglycerate-independent) (EC 5.4.2.12). Genes: gpmI (C479_02211, M0BRJ1)
  (2R)-2-phosphoglycerate = (2R)-3-phosphoglycerate [RHEA:15901]
Step 4 of 5: phosphopyruvate hydratase (EC 4.2.1.11). Genes: eno (C479_15722, M0B9V9)
  (2R)-2-phosphoglycerate = phosphoenolpyruvate + H2O [RHEA:10164]
Step 5 of 5: pyruvate kinase (EC 2.7.1.40). Genes: C479_03001 (M0BVS9)
  pyruvate + ATP = phosphoenolpyruvate + ADP + H(+) [RHEA:18157]
